Organism: Micromonas commoda
Source: MapMan bin assignment (PLAZA 5.0)

Genes assigned to this bin (1):
- MCO02G107

MapMan bin: Amino acid metabolism > biosynthesis > pyruvate family > pyruvate-derived amino acids > acetolactate synthase complex > regulatory subunit
Identifier: 4.1.3.2.1.2
Parent bin: Amino acid metabolism > biosynthesis > pyruvate family > pyruvate-derived amino acids > acetolactate synthase complex
